Organism: Eutrema salsugineum
Source: EsalsugineumCyc enzyme list, placed on PMN pathways by enzyme name (computationally predicted pathway/genome database)

Reaction steps:
1. UDP-α-D-glucose + sulfite + H+ => UDP-α-D-sulfoquinovopyranose + H2O (EC 3.13.1.1)
   enzyme: UDP-sulfoquinovose synthase, encoded by THHALV10025085M.G
2. UDP-α-D-sulfoquinovopyranose + a 1,2-diacyl-sn-glycerol => a 1,2-diacyl-3-(6-sulfo-α-D-quinovosyl)-sn-glycerol + UDP + H+ (EC 2.4.1)
   enzyme: sulfoquinovosyldiacylglycerol synthase, encoded by THHALV10013459M.G, THHALV10013276M.G

Genes (3): THHALV10025085M.G, THHALV10013459M.G, THHALV10013276M.G

This is the pathway sulfoquinovosyl diacylglycerol biosynthesis

Identifier: PWYQT-4427
Synonyms: SQDG biosynthesis
Pathway class: Fatty Acid and Lipid Biosynthesis
Evidence in the reference record: computational

Summary (from the reference record of this pathway):
Photosynthetic membranes, such as plant chloroplast membranes, need a certain amount of anionic lipids for their proper function. These anionic lipids can be either provided as phospholipids (i.e. phosphatidylglycerol) or sulfolipids (i.e. sulfoquinovosyldiacylglycerol or SQDG). SQDG is also classified as a glycolipid. However the characteristic structure of SQDG is the unique head group constituent sulfoquinovose, which is a derivative of glucose where 6-hydroxy is replaced by sulfonate. The synthesis of SQDG is not crucial under normal growth condition. It only becomes important when phosphate is limited[PMID 9465123]. Under such conditions, the increase of SQDG levels compensates the decrease of phospholipids and ensures a constant proportion of anionic lipids in chloroplast membranes [PMID 14675442].
